# Lipid metabolism > fatty acid biosynthesis > endoplasmic reticulum-localized fatty acid elongase (FAE) system > very long chain fatty acid elongation

Organism: Elaeis guineensis
Source: MapMan bin assignment (PLAZA 5.0)

Lipid metabolism > fatty acid biosynthesis > endoplasmic reticulum-localized fatty acid elongase (FAE) system > very long chain fatty acid elongation > catalytic protein (CER2) (3):
- p5.00_sc00173_p0002
- p5.00_sc00173_p0001
- p5.00_sc07873_p0001

Identifier: 5.1.6.2
Parent bin: Lipid metabolism > fatty acid biosynthesis > endoplasmic reticulum-localized fatty acid elongase (FAE) system
Child terms with annotated genes: Lipid metabolism > fatty acid biosynthesis > endoplasmic reticulum-localized fatty acid elongase (FAE) system > very long chain fatty acid elongation > catalytic protein (CER2) (3)
